MapMan bin: Protein modification > phosphorylation > TKL protein kinase superfamily > receptor-like protein kinase (RLCK-X)
Species: Lotus japonicus
Database: MapMan bin assignment (PLAZA 5.0)
Identifier: 18.4.1.40
Parent bin: Protein modification > phosphorylation > TKL protein kinase superfamily

Genes assigned to this bin (3):
- Lj1g0012350
- Lj3g0023319
- Lj5g0021381
